A KEGG organism pathway
Organism: Notechis scutatus (mainland tiger snake) (Eukaryotes > Animals > Reptiles > Squamata)
Genes are placed on KEGG's reference pathway by orthology. The organism may not use every step.

Interactions and regulation (reference wiring, genes placed by orthology):
  Key: -> activation, -| inhibition, => induced expression, =| repressed expression, --- binding, -+- dissociation, ..> indirect effect, -/- lost interaction, ... state change.
  the complex of EEA1 + RAB5A/RAB5B/RAB5C --- PIK3C3
  the complex of DYNC1H1 group (DYNC1H1, DYNC2H1, DYNC1I1, DYNC1I2, DYNC1LI2, DYNC1LI1) + RAB7A/RAB7B/113417701 [RAB7A] --- the complex of TUBA4A group (TUBA4A, 113410840 [TUBA], 113419345 [TUBA], 113419346 [TUBA], 113420765 [TUBA], 113427763 [TUBA], 113432828 [TUBA]) + TUBB1 group (TUBB1, TUBB6, TUBB4A, TUBB, TUBB3, TUBB4B, 113417996 [TUBB], 113417997 [TUBB])
  TUBA4A group --- TUBB1 group

Genes:
  PIK3C3 (113424204): phosphatidylinositol 3-kinase catalytic subunit type 3 [K00914; EC 2.7.1.137]
  PIKFYVE (113415669): 1-phosphatidylinositol 3-phosphate 5-kinase [K00921; EC 2.7.1.150]
  PIK3CB (113409751): phosphatidylinositol 4,5-bisphosphate 3-kinase catalytic subunit beta isoform [K00922; EC 2.7.1.153]
  PIK3CA (113411541): phosphatidylinositol 4,5-bisphosphate 3-kinase catalytic subunit alpha isoform [K00922; EC 2.7.1.153]
  PIK3CD (113424646): phosphatidylinositol 4,5-bisphosphate 3-kinase catalytic subunit delta isoform [K00922; EC 2.7.1.153]
  ALPL (113423172): alkaline phosphatase, tissue-nonspecific isozyme [K01077; EC 3.1.3.1]
  ALPI (113427023): intestinal-type alkaline phosphatase [K01077; EC 3.1.3.1]
  113426433: mast cell protease 2-like [K01319; EC 3.4.21.20]
  CTSB (113424355): cathepsin B [K01363; EC 3.4.22.1]
  CTSL (113416571): cathepsin L1 [K01365; EC 3.4.22.15]
  113429800: cathepsin L1-like [K01365; EC 3.4.22.15]
  CTSS (113425694): cathepsin S [K01368; EC 3.4.22.27]
  CTSK (113425696): cathepsin K [K01371; EC 3.4.22.38]
  CTSD (113412536): cathepsin D [K01379; EC 3.4.23.5]
  113418499: cathepsin D-like [K01379; EC 3.4.23.5]
  ATP6V1H (113413849): V-type H+-transporting ATPase subunit H [K02144]
  ATP6V1A (113417185): V-type proton ATPase catalytic subunit A [K02145; EC 7.1.2.2]
  113425407: V-type proton ATPase catalytic subunit A-like [K02145; EC 7.1.2.2]
  ATP6V0D1 (113422997): V-type H+-transporting ATPase subunit d [K02146]
  ATP6V0D2 (113426716): V-type H+-transporting ATPase subunit d [K02146]
  ATP6V1B2 (113414461): V-type proton ATPase subunit B, brain isoform [K02147]
  ATP6V1C2 (113416444): V-type H+-transporting ATPase subunit C [K02148]
  ATP6V1C1 (113427601): V-type H+-transporting ATPase subunit C [K02148]
  ATP6V1D (113414324): V-type H+-transporting ATPase subunit D [K02149]
  ATP6V1E1 (113419354): V-type H+-transporting ATPase subunit E [K02150]
  ATP6V1F (113428930): V-type H+-transporting ATPase subunit F [K02151]
  ATP6V1G3 (113414735): V-type H+-transporting ATPase subunit G [K02152]
  ATP6V1G1 (113424710): V-type H+-transporting ATPase subunit G [K02152]
  ATP6V1G2 (113424955): V-type H+-transporting ATPase subunit G [K02152]
  113418787: V-type H+-transporting ATPase subunit e [K02153]
  ATP6V0E1 (113425916): V-type H+-transporting ATPase subunit e [K02153]
  TCIRG1 (113410863): V-type H+-transporting ATPase subunit a [K02154]
  ATP6V0A1 (113413523): V-type H+-transporting ATPase subunit a [K02154]
  ATP6V0A2 (113425048): V-type H+-transporting ATPase subunit a [K02154]
  ATP6V0A4 (113431003): V-type H+-transporting ATPase subunit a [K02154]
  ATP6V0C (113421873): V-type H+-transporting ATPase 16kDa proteolipid subunit [K02155]
  PIK3R3 (113410978): phosphoinositide-3-kinase regulatory subunit alpha/beta/delta [K02649]
  PIK3R1 (113413935): phosphatidylinositol 3-kinase regulatory subunit alpha isoform X1 [K02649]
  PIK3R2 (113414090): phosphatidylinositol 3-kinase regulatory subunit beta [K02649]
  ATP6V0B (113410942): V-type H+-transporting ATPase 21kDa proteolipid subunit [K03661]
  113413001: V-type H+-transporting ATPase S1 subunit [K03662]
  ATP6AP1 (113417721): V-type H+-transporting ATPase S1 subunit [K03662]
  113419141: mannose-binding lectin [K03991]
  RAC1 (113425273): ras-related C3 botulinum toxin substrate 1 [K04392]
  113432389: Ras-related C3 botulinum toxin substrate 1 [K04392]
  THBS2 (113413345): thrombospondin-2 [K04659]
  THBS4 (113413938): thrombospondin-4 [K04659]
  COMP (113425462): cartilage oligomeric matrix protein [K04659]
  THBS3 (113429206): thrombospondin 2/3/4/5 [K04659]
  CFTR (113413065): cystic fibrosis transmembrane conductance regulator [K05031; EC 5.6.1.6]
  TAP1 (113425983): antigen peptide transporter 1 [K05653; EC 7.4.2.14]
  TAP2 (113425984): antigen peptide transporter 2 [K05654; EC 7.4.2.14]
  ACTG1 (113417391): actin, cytoplasmic 2 [K05692]
  113429080: actin, cytoplasmic 1 [K05692]
  113431096: actin, clone 302-like [K05692]
  ITGB1 (113415014): integrin beta-1 [K05719]
  SYK (113416281): tyrosine-protein kinase SYK [K05855; EC 2.7.10.2]
  113418343: CD36 antigen [K06259]
  113418394: CD36 antigen [K06259]
  113427395: CD36 antigen [K06259]
  ITGB2 (113419533): integrin beta 2 [K06464]
  ITGA2 (113411426): integrin alpha-2 isoform X1 [K06481]
  ITGA5 (113416112): integrin alpha-5 [K06484]
  ITGAV (113412421): integrin alpha-V isoform X1 [K06487]
  ITGB3 (113422071): integrin beta-3 [K06493]
  113410683: CD63 antigen [K06497]
  CD63 (113420758): CD63 antigen [K06497]
  LAMP1 (113411594): lysosomal-associated membrane protein 1/2 [K06528]
  LAMP2 (113416740): lysosomal-associated membrane protein 1/2 [K06528]
  113416097: hepatic lectin-like isoform X1 [K06563]
  113416132: hepatic lectin-like [K06563]
  113416135: hepatic lectin-like [K06563]
  ITGB5 (113410750): integrin beta-5 [K06588]
  113426544: MHC class I antigen [K06751]
  113426547: MHC class I antigen [K06751]
  113427196: MHC class I antigen [K06751]
  113428434: MHC class I antigen [K06751]
  113428666: MHC class I antigen [K06751]
  113429913: MHC class I antigen [K06751]
  113429941: MHC class I antigen [K06751]
  113430783: MHC class I antigen [K06751]
  113428287: MHC class II antigen [K06752]
  113428414: MHC class II antigen [K06752]
  113428451: MHC class II antigen [K06752]
  113429183: MHC class II antigen [K06752]
  113429688: MHC class II antigen [K06752]
  113429705: MHC class II antigen [K06752]
  113429888: MHC class II antigen [K06752]
  113430792: MHC class II antigen [K06752]
  113430880: MHC class II antigen [K06752]
  113430968: MHC class II antigen [K06752]
  113431028: MHC class II antigen [K06752]
  113431455: MHC class II antigen [K06752]
  113431609: MHC class II antigen [K06752]
  113432099: MHC class II antigen [K06752]
  113432232: MHC class II antigen [K06752]
  113432298: MHC class II antigen [K06752]
  113432357: MHC class II antigen [K06752]
  113432426: MHC class II antigen [K06752]
  113432584: MHC class II antigen [K06752]
  SEC61G (113422098): protein transport protein SEC61 subunit gamma and related proteins [K07342]
  TUBA4A (113410831): tubulin alpha-4A chain isoform X1 [K07374]
  113410840: tubulin alpha-1D chain [K07374]
  113419345: tubulin alpha-4 chain-like [K07374]
  113419346: tubulin alpha-8 chain [K07374]
  113420765: tubulin alpha-8 chain [K07374]
  113427763: tubulin alpha-3 chain-like [K07374]
  113432828: tubulin alpha-3 chain [K07374]
  TUBB1 (113410374): tubulin beta-1 chain [K07375]
  TUBB6 (113414850): tubulin beta-6 chain [K07375]
  113417996: tubulin beta-2 chain [K07375]
  113417997: tubulin beta-1 chain-like [K07375]
  TUBB4A (113421565): tubulin beta-4A chain [K07375]
  TUBB (113423183): tubulin beta chain [K07375]
  TUBB3 (113423464): tubulin beta-3 chain [K07375]
  TUBB4B (113424702): tubulin beta-4B chain [K07375]
  RAC2 (113432756): ras-related C3 botulinum toxin substrate 2 [K07860]
  RAB27A (113421633): Ras-related protein Rab-27A [K07885]
  RAB27B (113411351): Ras-related protein Rab-27B [K07886]
  RAB5A (113415948): Ras-related protein Rab-5A [K07887]
  RAB5B (113419393): Ras-related protein Rab-5B [K07888]
  RAB5C (113413514): Ras-related protein Rab-5C [K07889]
  113417701: Ras-related protein Rab-7A [K07897; EC 3.6.5.2]
  RAB7A (113418860): Ras-related protein Rab-7A [K07897; EC 3.6.5.2]
  RAB7B (113418100): Ras-related protein Rab-7B [K07898]
  CYBA (113424544): cytochrome b-245, alpha polypeptide [K08009]
  NCF2 (113413177): neutrophil cytosolic factor 2 [K08010]
  NCF1 (113415119): neutrophil cytosolic factor 1 [K08011]
  NCF4 (113430913): neutrophil cytosolic factor 4 [K08012]
  CANX (113424643): calnexin [K08054]
  113411014: calreticulin [K08057]
  CALR3 (113414086): calreticulin-3 [K08057]
  CALR (113419937): calreticulin [K08057]
  PIK3R4 (113421370): phosphoinositide 3-kinase regulatory subunit 4 isoform X1 [K08333; EC 2.7.11.1]
  BECN1 (113425472): beclin [K08334]
  ATG12 (113415852): ubiquitin-like protein ATG12 [K08336]
  ATG7 (113420581): ubiquitin-like modifier-activating enzyme ATG7 [K08337]
  ATG5 (113411517): autophagy protein 5 [K08339]
  GABARAPL1 (113417224): GABA(A) receptor-associated protein [K08341]
  GABARAPL2 (113423476): GABA(A) receptor-associated protein [K08341]
  GABARAP (113427884): GABA(A) receptor-associated protein [K08341]
  GABARAP (113429609): GABA(A) receptor-associated protein [K08341]
  ATG4C (113411078): cysteine protease ATG4C [K08342; EC 3.4.22.-]
  ATG4A (113416618): cysteine protease ATG4A isoform X1 [K08342; EC 3.4.22.-]
  ATG4D (113419972): cysteine protease ATG4D [K08342; EC 3.4.22.-]
  ATG4B (113432172): cysteine protease ATG4B isoform X1 [K08342; EC 3.4.22.-]
  ATG3 (113421383): ubiquitin-like-conjugating enzyme ATG3 [K08343]
  STX7 (113411182): syntaxin 7 [K08488]
  STX18 (113426170): syntaxin 18 [K08492]
  SNAP23 (113414262): synaptosomal-associated protein 23 [K08508]
  VAMP7 (113416658): vesicle-associated membrane protein 7 [K08515]
  113424933: vesicle transport protein SEC22 [K08517]
  SEC22B (113426132): vesicle transport protein SEC22 [K08517]
  SEC61B (113419095): protein transport protein SEC61 subunit beta [K09481]
  COLEC12 (113413794): collectin sub-family member 12 [K10062]
  113419160: pulmonary surfactant-associated protein D [K10068]
  M6PR (113417226): cation-dependent mannose-6-phosphate receptor [K10089]
  TLR2 (113417952): toll-like receptor 2 isoform X1 [K10159]
  113424665: toll-like receptor 2 [K10159]
  TLR4 (113426496): toll-like receptor 4 [K10160]
  TLR6 (113417102): toll-like receptor 6 [K10169]
  DYNC1H1 (113420331): cytoplasmic dynein 1 heavy chain 1 isoform X1 [K10413]
  DYNC2H1 (113417309): cytoplasmic dynein 2 heavy chain 1 [K10414]
  DYNC1I1 (113417332): cytoplasmic dynein 1 intermediate chain 1 isoform X1 [K10415]
  DYNC1I2 (113418694): cytoplasmic dynein 1 intermediate chain 2 isoform X1 [K10415]
  DYNC1LI2 (113414917): cytoplasmic dynein 1 light intermediate chain 2 [K10416]
  DYNC1LI1 (113424733): cytoplasmic dynein 1 light intermediate chain 1 [K10416]
  DYNC2LI1 (113420233): cytoplasmic dynein 2 light intermediate chain 1 [K10417]
  DYNLL2 (113420512): dynein light chain 2, cytoplasmic [K10418]
  DYNLL1 (113425857): dynein light chain 1, cytoplasmic [K10418]
  DYNLRB2 (113414937): dynein light chain roadblock-type 2 [K10419]
  DYNLRB1 (113421341): dynein light chain roadblock-type 1 isoform X1 [K10419]
  DYNLT1 (113417067): dynein light chain Tctex-type 1 [K10420]
  DYNLT3 (113424467): dynein light chain Tctex-type 3 isoform X1 [K10420]
  DCTN2 (113416177): dynactin subunit 2 isoform X1 [K10424]
  113429771: dynactin subunit 3-like [K10425]
  DCTN3 (113429805): dynactin subunit 3-like [K10425]
  DCTN4 (113424453): dynactin subunit 4 [K10426]
  DCTN6 (113415484): dynactin subunit 6 [K10428]
  MAP1LC3C (113413231): microtubule-associated proteins 1A/1B light chain 3C [K10435]
  113416109: microtubule-associated proteins 1A/1B light chain 3C-like [K10435]
  MAP1LC3A (113421359): microtubule-associated proteins 1A/1B light chain 3A [K10435]
  MAP1LC3B (113424548): microtubule-associated proteins 1A/1B light chain 3B [K10435]
  113414537: myeloperoxidase-like [K10789; EC 1.11.2.2]
  SEC61A2 (113412313): protein transport protein SEC61 subunit alpha [K10956]
  SEC61A1 (113418913): protein transport protein SEC61 subunit alpha [K10956]
  ANPEP (113423349): aminopeptidase N isoform X1 [K11140; EC 3.4.11.2]
  HGS (113411983): hepatocyte growth factor-regulated tyrosine kinase substrate [K12182]
  EEA1 (113431381): early endosome antigen 1 [K12478]
  NOS1 (113423103): nitric oxide synthase, brain [K13240; EC 1.14.13.39]
  STX4 (113422501): syntaxin 4 [K13502]
  113412934: vesicle-associated membrane protein 2-like [K13504]
  113428827: vesicle-associated membrane protein 2-like [K13504]
  STX12 (113419860): syntaxin 12/13 [K13813]
  CORO1A (113421705): coronin-1A [K13882]
  MARCO (113410652): macrophage receptor with collagenous structure [K13884]
  SCARB1 (113426705): scavenger receptor class B, member 1 [K13885]
  113422939: lysozyme C, milk isozyme-like [K13915; EC 3.2.1.17]
  113422946: lysozyme C, milk isozyme-like isoform X1 [K13915; EC 3.2.1.17]
  113422966: lysozyme C, milk isozyme-like [K13915; EC 3.2.1.17]
  113427980: lysozyme C, milk isozyme-like [K13915; EC 3.2.1.17]
  113427981: lysozyme C, milk isozyme-like [K13915; EC 3.2.1.17]
  113431539: lysozyme C-1-like [K13915; EC 3.2.1.17]
  113426282: serum albumin [K16141]
  ACTR1A (113411854): alpha-centractin [K16575]
  ACTR1B (113425399): beta-centractin [K16575]
  ACTR10 (113413727): actin-related protein 10 [K16576]
  THBS1 (113410120): thrombospondin-1 [K16857]
  ATG16L1 (113423099): autophagy-related protein 16-1 [K17890]
  RUBCN (113426750): run domain Beclin-1 interacting and cysteine-rich containing protein [K19330]
  RABGEF1 (113414539): Rab5 GDP/GTP exchange factor [K20131]
  OSBPL2 (113410364): oxysterol-binding protein-related protein 1/2 [K20174]
  OSBPL1A (113413815): oxysterol-binding protein-related protein 1/2 [K20174]
  VPS11 (113420857): vacuolar protein sorting-associated protein 11 [K20179]
  VPS18 (113410141): vacuolar protein sorting-associated protein 18 [K20181]
  VPS33A (113424916): vacuolar protein sorting-associated protein 33A [K20182]
  VPS39 (113414255): Vam6/Vps39-like protein vacuolar protein sorting-associated protein 39 [K20183]
  VPS41 (113416777): vacuolar protein sorting-associated protein 41 [K20184]
  MON1A (113415766): vacuolar fusion protein MON1 [K20195]
  MON1B (113422951): vacuolar fusion protein MON1 [K20195]
  UVRAG (113426994): UV radiation resistance-associated gene protein [K21249]
  CYBB (113424468): NADPH oxidase 2 [K21421; EC 1.-.-.-]
  HVCN1 (113424904): voltage-gated hydrogen channel 1 [K22644]
  DNM2 (113426441): dynamin-2 isoform X1 [K23484; EC 3.6.5.5]
  CCZ1 (113425284): vacuolar fusion protein CCZ1, animal type [K27045]
  GAPVD1 (113424820): GTPase-activating protein and VPS9 domain-containing protein 1 [K27566]

This pathway is Phagosome - Notechis scutatus (mainland tiger snake).
KEGG pathway nss04145
Class: Cellular Processes > Transport and catabolism
